Pseudomonas cannabina pv. alisalensis MAFF 301419

Carbohydrate-active enzymes of this genome, by CAZy family (locus or protein name [GenBank protein]).
Taxonomy ID: 757414
Lineage: cellular organisms; Bacteria; Pseudomonadati; Pseudomonadota; Gammaproteobacteria; Pseudomonadales; Pseudomonadaceae; Pseudomonas; Pseudomonas syringae group; Pseudomonas cannabina
Glycoside Hydrolases (GH) in 37 proteins; GlycosylTransferases (GT) in 43 proteins; Polysaccharide Lyases (PL) in 5 proteins; Carbohydrate Esterases (CE) in 2 proteins; Auxiliary Activitys (AA) in 1 proteins; Carbohydrate-Binding Modules (CBM) in 8 proteins

GH3 (5): JGS08_11155 [QQN24117.1]; JGS08_11845 [QQN24239.1]; JGS08_10495 (NagZ) [QQN24000.1]; JGS08_20945 (BglX) [QQN21040.1]; JGS08_09660 [QQN24667.1]
GH13 (4): JGS08_13780 (TreS) [QQN19734.1]; JGS08_12715 (TreS) [QQN24394.1]; JGS08_13785 [QQN19735.1]; JGS08_12055 [QQN24276.1]
GH15 (1): JGS08_12100 [QQN24285.1]
GH17+GT2 (1): JGS08_07570 [QQN24635.1]
GH19 (2): JGS08_22035 [QQN21234.1]; JGS08_15650 [QQN20070.1]
GH23 (4): JGS08_10425 [QQN23986.1]; JGS08_16565 [QQN20243.1]; JGS08_18860 [QQN20657.1]; JGS08_07265 (MltF) [QQN23426.1]
GH23+CBM50+CBM50+CBM50 (1): JGS08_09540 [QQN23825.1]
GH24 (1): JGS08_25570 [QQN21878.1]
GH28 (1): JGS08_14485 [QQN19865.1]
GH32 (1): JGS08_03975 [QQN22855.1]
GH39 (1): JGS08_10370 [QQN23975.1]
GH73 (1): JGS08_18060 (FlgJ) [QQN20515.1]
GH77 (1): JGS08_12060 (MalQ) [QQN24277.1]
GH102 (1): JGS08_04715 [QQN22986.1]
GH103 (3): JGS08_08095 [QQN23577.1]; JGS08_23025 (MltB) [QQN21411.1]; JGS08_02705 [QQN22654.1]
GH128 (1): JGS08_11860 [QQN24242.1]
GH186 (2): JGS08_26465 [QQN22033.1]; JGS08_24250 [QQN21640.1]
GHnc (3): JGS08_08285 [QQN23606.1]; JGS08_09015 (MltG) [QQN23736.1]; JGS08_23020 [QQN21410.1]
GT1 (1): JGS08_13515 [QQN24522.1]
GT2 (9): JGS08_23835 [QQN21563.1]; JGS08_12950 (ArnC) [QQN24433.1]; JGS08_16165 [QQN20167.1]; JGS08_04985 [QQN24601.1]; JGS08_05075 [QQN23048.1]; JGS08_24245 (MdoH) [QQN21639.1]; JGS08_19530 (Alg8) [QQN24769.1]; JGS08_18040 [QQN20511.1]; JGS08_05040 [QQN23041.1]
GT2+GT2 (3): JGS08_05055 [QQN23044.1]; JGS08_05020 [QQN23037.1]; JGS08_18045 [QQN20512.1]
GT4 (6): JGS08_10360 [QQN23973.1]; JGS08_05475 [QQN23120.1]; JGS08_10375 [QQN23976.1]; JGS08_23870 [QQN21570.1]; JGS08_10365 [QQN23974.1]; JGS08_12885 [QQN24424.1]
GT5 (1): JGS08_12070 (GlgA) [QQN24279.1]
GT9 (2): JGS08_23875 (WaaC) [QQN21571.1]; JGS08_23880 (WaaF) [QQN21572.1]
GT19 (1): JGS08_07690 (LpxB) [QQN23509.1]
GT28 (1): JGS08_21480 (MurG) [QQN21137.1]
GT30 (1): JGS08_23775 (WaaA) [QQN21552.1]
GT35 (1): JGS08_24265 [QQN21643.1]
GT51 (4): JGS08_01145 (MtgA) [QQN22370.1]; JGS08_01330 [QQN22407.1]; JGS08_23145 (PbpC) [QQN21433.1]; JGS08_04470 (MrcB) [QQN22945.1]
GT83 (1): JGS08_12935 (ArnT) [QQN24430.1]
GT104 (1): JGS08_06615 (EarP) [QQN23323.1]
GT119 (2): JGS08_21485 (FtsW) [QQN24790.1]; JGS08_23030 (RodA) [QQN24809.1]
GT121 (2): JGS08_08500 [QQN23642.1]; JGS08_04235 [QQN22899.1]
GTnc (6): JGS08_18180 [QQN20536.1]; JGS08_14015 (fragment) [QQN24715.1]; JGS08_23820 [QQN21560.1]; JGS08_27065 (fragment) [QQN24855.1]; JGS08_05580 [QQN23139.1]; JGS08_12025 [QQN24270.1]
PL1 (2): JGS08_20905 [QQN21034.1]; JGS08_19790 [QQN20829.1]
PL5 (1): JGS08_19560 [QQN20788.1]
PL7 (2): JGS08_23940 [QQN21583.1]; JGS08_10015 [QQN24668.1]
CE4 (1): JGS08_09780 (PuuE) [QQN23868.1]
CE11 (1): JGS08_21450 [QQN21131.1]
AA10 (1): JGS08_12590 [QQN24695.1]
CBM48+GH13 (3): JGS08_13775 (GlgB) [QQN19733.1]; JGS08_12065 (TreZ) [QQN24278.1]; JGS08_12045 (GlgX) [QQN24274.1]
CBM50 (4): JGS08_07775 [QQN23524.1]; JGS08_26925 [QQN22108.1]; JGS08_25825 (LysM) [QQN21924.1]; JGS08_23635 [QQN21526.1]